Polypeptide chain elongation in Carpinus fangiana

Class: Protein biosynthesis. Proteins placed by automatic annotation (unreviewed entries).

Other members. Genes: FH972_021174 (A0A5N6KNY6), FH972_012783 (A0A5N6R4S3), FH972_017035 (A0A5N6RI86), FH972_011126 (A0A660KTD9)
